Organism: Methylobacterium nodulans ORS 2060. Proteins placed by automatic annotation (unreviewed entries).

Sub-pathway: XMP from IMP
Step 1 of 1: IMP dehydrogenase (EC 1.1.1.205). Genes: guaB (Mnod_1289, B8IKT3)
  IMP + NAD(+) + H2O = XMP + NADH + H(+) [RHEA:11708]

Pathway: XMP biosynthesis via de novo pathway (purine metabolism) in Methylobacterium nodulans ORS 2060.
